Organism: Robertmurraya kyonggiensis. Proteins placed by automatic annotation (unreviewed entries).

Sub-pathway: acetyl-CoA from acetate
Step 1 of 2: acetate kinase (EC 2.7.2.1). Genes: ackA (FA727_16915, A0A4V5P414)
  acetate + ATP = acetyl phosphate + ADP [RHEA:11352]

Pathway: acetyl-CoA biosynthesis (metabolic intermediate biosynthesis) in Robertmurraya kyonggiensis.
